# Other glycan degradation - Xanthomonas campestris pv. campestris ATCC 33913
KEGG pathway xcc00511
Organism: Xanthomonas campestris pv. campestris ATCC 33913 (Prokaryotes > Bacteria > other Gammaproteobacteria > Xanthomonas)
The steps and any description are KEGG's general ones. This genome's genes are matched to them by orthology.
Class: Metabolism > Glycan biosynthesis and metabolism

[Genes]
- bga (XCC1256): beta-galactosidase [K01190; EC 3.2.1.23]
- XCC4116: beta-galactosidase [K01190; EC 3.2.1.23]
- nahA (XCC2890): beta-hexosaminidase [K12373; EC 3.2.1.52]
- XCC2891: beta-mannosidase [K01192; EC 3.2.1.25]
- XCC1251: conserved hypothetical protein [K01206; EC 3.2.1.51]
- fucA1 (XCC2888): alpha-L-fucosidase [K01206; EC 3.2.1.51]
- XCC1756: conserved hypothetical protein [K15923; EC 3.2.1.51]
- aspG (XCC2914): asparaginase [K01444; EC 3.5.1.26]
- srfJ (XCC1077): glycosyl hydrolase [K01201; EC 3.2.1.45]
